Organism: Leeuwenhoekiella aequorea. Proteins placed by automatic annotation (unreviewed entries).

Sub-pathway: 1-deoxy-D-xylulose 5-phosphate from D-glyceraldehyde 3-phosphate and pyruvate
Step 1 of 1: 1-deoxy-D-xylulose-5-phosphate synthase (EC 2.2.1.7). Genes: dxs (DSM00_382, A0A4V1KRE1)
  D-glyceraldehyde 3-phosphate + pyruvate + H(+) = 1-deoxy-D-xylulose 5-phosphate + CO2 [RHEA:12605]

Pathway: 1-deoxy-D-xylulose 5-phosphate biosynthesis (metabolic intermediate biosynthesis) in Leeuwenhoekiella aequorea.
